Pathway: Base excision repair - Pyrobaculum islandicum
KEGG pathway pis03410
Organism: Pyrobaculum islandicum (Prokaryotes > Archaea > Thermoproteota > Pyrobaculum)
Projected from a reference pathway through KEGG orthologs, so not all of it need apply to this organism.
Only part of this genome's gene assignments is listed here.
Class: Genetic Information Processing > Replication and repair

Base excision repair (BER) is the predominant DNA damage repair pathway for the processing of small base lesions, derived from oxidation and alkylation damages. BER is normally defined as DNA repair initiated by lesion-specific DNA glycosylases and completed by either of the two sub-pathways: short-patch BER where only one nucleotide is replaced and long-patch BER where 2-13 nucleotides are replaced. Each sub-pathway of BER relies on the formation of protein complexes that assemble at the site of the DNA lesion and facilitate repair in a coordinated fashion. This process of complex formation appears to provide an increase in specificity and efficiency to the BER pathway, thereby facilitating the maintenance of genome integrity by preventing the accumulation of highly toxic repair intermediates.

## Genes
* Pisl_0510: Endonuclease IV [K01151; EC 3.1.21.2]
* Pisl_0681: flap endonuclease-1 [K04799; EC 3.1.-.-]
* Pisl_1398: single-stranded-DNA-specific exonuclease [K07462; EC 3.1.-.-]
* Pisl_1115: DNA ligase I, ATP-dependent Dnl1 [K10747; EC 6.5.1.1, 6.5.1.6, 6.5.1.7]
* Pisl_1140: HhH-GPD family protein [K10773; EC 3.2.2.-, 4.2.99.18]
* Pisl_0718: phage SPO1 DNA polymerase-related protein [K21929; EC 3.2.2.27]
* Pisl_1921: Uracil-DNA glycosylase superfamily [K21929; EC 3.2.2.27]
